A KEGG organism pathway
Organism: Anoxybacter fermentans (Prokaryotes > Bacteria > Clostridia > Anoxybacter)
The steps and any description are KEGG's general ones. This genome's genes are matched to them by orthology.
Only part of this genome's gene assignments is listed here.

Reactions
- L-Arginine => L-Arginyl-tRNA(Arg). ATP + L-Arginine + tRNA(Arg) <=> AMP + Diphosphate + L-Arginyl-tRNA(Arg) (R03646, EC 6.1.1.19). Catalysed by arginyl-tRNA synthetase: BBF96_12740.
- L-Asparaginyl-tRNA(Asn) => L-Aspartyl-tRNA(Asn). L-Asparaginyl-tRNA(Asn) + L-Glutamate + Orthophosphate + ADP <=> L-Aspartyl-tRNA(Asn) + L-Glutamine + ATP + H2O (R04212, EC 6.3.5.6). Catalysed by aspartyl-tRNA(Asn)/glutamyl-tRNA(Gln) amidotransferase subunit A: gatA (BBF96_00860).
- L-Glutamate => L-Glutamyl-tRNA(Gln). ATP + L-Glutamate + tRNA(Gln) <=> AMP + Diphosphate + L-Glutamyl-tRNA(Gln) (R03651, EC 6.1.1.24). Catalysed by nondiscriminating glutamyl-tRNA synthetase: BBF96_12765.
- Glutaminyl-tRNA => L-Glutamyl-tRNA(Gln). Glutaminyl-tRNA + L-Glutamate + Orthophosphate + ADP <=> L-Glutamyl-tRNA(Gln) + L-Glutamine + ATP + H2O (R03905, EC 6.3.5.7). Catalysed by aspartyl-tRNA(Asn)/glutamyl-tRNA(Gln) amidotransferase subunit A: gatA.
- Glycine => Glycyl-tRNA(Gly). ATP + Glycine + tRNA(Gly) <=> AMP + Diphosphate + Glycyl-tRNA(Gly) (R03654, EC 6.1.1.14). Catalysed by glycyl-tRNA synthetase: BBF96_03060.
- L-Phenylalanine => L-Phenylalanyl-tRNA(Phe). ATP + L-Phenylalanine + tRNA(Phe) <=> AMP + Diphosphate + L-Phenylalanyl-tRNA(Phe) (R03660, EC 6.1.1.20). Catalysed by phenylalanyl-tRNA synthetase alpha chain: BBF96_09890; phenylalanyl-tRNA synthetase beta chain: BBF96_09885.
- L-Serine => L-Seryl-tRNA(Ser). ATP + L-Serine + tRNA(Ser) <=> AMP + Diphosphate + L-Seryl-tRNA(Ser) (R03662, EC 6.1.1.11). Catalysed by seryl-tRNA synthetase: BBF96_14750.
- L-Tryptophan => L-Tryptophanyl-tRNA(Trp). ATP + L-Tryptophan + tRNA(Trp) <=> AMP + Diphosphate + L-Tryptophanyl-tRNA(Trp) (R03664, EC 6.1.1.2). Catalysed by tryptophanyl-tRNA synthetase: BBF96_02305.
- L-Glutamate => L-Glutamyl-tRNA(Glu). tRNA(Glu) + L-Glutamate + ATP <=> L-Glutamyl-tRNA(Glu) + Diphosphate + AMP (R05578, EC 6.1.1.24). Catalysed by nondiscriminating glutamyl-tRNA synthetase: BBF96_12765.
- L-Serine => L-Seryl-tRNA(Sec). ATP + L-Serine + tRNA(Sec) <=> AMP + Diphosphate + L-Seryl-tRNA(Sec) (R08218, EC 6.1.1.11). Catalysed by seryl-tRNA synthetase: BBF96_14750.
- L-Seryl-tRNA(Sec) => L-Selenocysteinyl-tRNA(Sec). L-Seryl-tRNA(Sec) + Selenophosphoric acid <=> L-Selenocysteinyl-tRNA(Sec) + Orthophosphate (R08219, EC 2.9.1.1). Catalysed by L-seryl-tRNA(Ser) seleniumtransferase: BBF96_07340.

Other genes on the map
- BBF96_10000: tRNA-Phe [K14231]

The pathway described above: Aminoacyl-tRNA biosynthesis - Anoxybacter fermentans
KEGG pathway aft00970
Class: Genetic Information Processing > Translation
